IMP biosynthesis via salvage pathway in Hyphomicrobium facile

Class: Purine metabolism. Proteins placed by automatic annotation (unreviewed entries).

Sub-pathway: IMP from hypoxanthine
Step 1 of 1: hypoxanthine phosphoribosyltransferase (EC 2.4.2.8). Genes: SAMN04488557_2745 (A0A1I7NQ66)
  GMP + diphosphate = guanine + 5-phospho-alpha-D-ribose 1-diphosphate [RHEA:25424]
  IMP + diphosphate = hypoxanthine + 5-phospho-alpha-D-ribose 1-diphosphate [RHEA:17973]
